Organism: Anthoceros agrestis
Source: MapMan bin assignment (PLAZA 5.0)

Genes assigned to this bin (1):
- AagrBONN_evm.TU.Sc2ySwM_369.142

MapMan bin: RNA biosynthesis > RNA polymerase II-dependent transcription > transcription co-activation > TAF module shared with SAGA/TFIId complexes > component TAF12
Identifier: 15.3.4.1.5
Parent bin: RNA biosynthesis > RNA polymerase II-dependent transcription > transcription co-activation > TAF module shared with SAGA/TFIId complexes
